Carbohydrate metabolism

Organism: Saccharomyces cerevisiae
Source: Reactome R-SCE-71387

Inferred computationally, by protein orthology, from the curated human pathway; names of forms and residue numbers follow that pathway's proteins.

References, PMID: 23680095

Parent pathway: Metabolism
Child pathways:
- Lysosomal oligosaccharide catabolism
- Lactose synthesis
- Glycogen metabolism
- Fructose metabolism
- Galactose catabolism
- Glucose metabolism
- Pentose phosphate pathway
- Glycosaminoglycan metabolism
- Formation of xylulose-5-phosphate

Participating genes (sub-pathways included) (70): ALD4, ALD5, ALD6, AMS1, ARA1, CDC19, DAK2, EMI2, ENO1, ENO2, ERR1, ERR2, ERR3, FBP1, FBP26, GAC1, GAL10, GCY1, GDB1, GIP2, GLC3, GLG1, GLG2, GLK1, GND1, GPH1, GPM1, GPM2, GPM3, GSY1, GSY2, HXK1, HXK2, MET14, NGK1, PFK1, PFK2, PFK27, PGI1, PGK1, PGM1, PGM2, PIG1, PIG2, PRM15, PRS1, PRS4, PYC1, PYK2, RKI1, RPE1, SOL1, SOR1, SOR2, SUL1, SUL2, TAL1, TDH1, TDH2, TDH3, TPI1, UGP1, XKS1, YBR241C, YDL124W, YHR210C, YJR096W, YLR345W, YPR1, ZWF1